Organism: Hordeum vulgare
Source: MapMan bin assignment (PLAZA 5.0)

Genes assigned to this bin (2):
- Horvu_MOREX_6H01G470300
- Horvu_MOREX_2H01G715800

MapMan bin: Protein homeostasis > ubiquitin-proteasome system > ubiquitin-fold protein conjugation > Cullin-based ubiquitylation complexes > CUL3-BTB E3 ubiquitin ligase complexes > scaffold component CUL3
Identifier: 19.2.2.8.2.1
Parent bin: Protein homeostasis > ubiquitin-proteasome system > ubiquitin-fold protein conjugation > Cullin-based ubiquitylation complexes > CUL3-BTB E3 ubiquitin ligase complexes
